RNA processing > RNA surveillance > exosome complex > associated co-factor activities > Nuclear Exosome Targeting (NEXT) activation complex > RNA helicase component MTR4/HEN2
Phyllostachys edulis, MapMan bin assignment (PLAZA 5.0)

Identifier: 16.4.1.2.3.1
Parent bin: RNA processing > RNA surveillance > exosome complex > associated co-factor activities > Nuclear Exosome Targeting (NEXT) activation complex

Genes assigned to this bin (4):
- PH02Gene06341
- PH02Gene09105
- PH02Gene30112
- PH02Gene41489
